MapMan bin: Protein modification > phosphorylation > CMGC protein kinase superfamily > CDK protein kinase families > protein kinase (CDKC)
Species: Actinidia chinensis
Database: MapMan bin assignment (PLAZA 5.0)
Identifier: 18.4.3.1.3
Parent bin: Protein modification > phosphorylation > CMGC protein kinase superfamily > CDK protein kinase families

Genes assigned to this bin (3):
- Actinidia12281
- Actinidia20014
- Actinidia22480
